# Pentose and glucuronate interconversions - Ancylobacter polymorphus
KEGG pathway apol00040
Organism: Ancylobacter polymorphus (Prokaryotes > Bacteria > Alphaproteobacteria > Ancylobacter)
Projected from a reference pathway through KEGG orthologs, so not all of it need apply to this organism.
Class: Metabolism > Carbohydrate metabolism

Reactions
UDP-glucose <=> UDP-glucuronate. UDP-glucose + H2O + 2 NAD+ <=> UDP-glucuronate + 2 NADH + 2 H+ (R00286, EC 1.1.1.22). Catalysed by UDPglucose 6-dehydrogenase: K9D25_07910.
Xylitol <=> D-Xylulose. Xylitol + NAD+ <=> D-Xylulose + NADH + H+ (R01896, EC 1.1.1.9). Catalysed by D-xylulose reductase: K9D25_19780.
D-Xylulose <=> D-Xylulose 5-phosphate. ATP + D-Xylulose <=> ADP + D-Xylulose 5-phosphate (R01639, EC 2.7.1.17). Catalysed by xylulokinase: K9D25_04530, xylB (K9D25_12310).
D-Glucose 1-phosphate => UDP-glucose. UTP + D-Glucose 1-phosphate <=> Diphosphate + UDP-glucose (R00289, EC 2.7.7.9). Catalysed by UTP--glucose-1-phosphate uridylyltransferase: K9D25_11025.
D-Fructuronate <=> D-Mannonate. D-Mannonate + NAD+ <=> D-Fructuronate + NADH + H+ (R02454, EC 1.1.1.57). Catalysed by fructuronate reductase: K9D25_22690.
D-Mannonate <=> 2-Dehydro-3-deoxy-D-gluconate. D-Mannonate <=> 2-Dehydro-3-deoxy-D-gluconate + H2O (R05606, EC 4.2.1.8). Catalysed by mannonate dehydratase: uxuA (K9D25_22685).
D-Xylonate <=> 2-Dehydro-3-deoxy-D-xylonate. D-Xylonate <=> 2-Dehydro-3-deoxy-D-xylonate + H2O (R02429, EC 4.2.1.82). Catalysed by xylonate dehydratase: K9D25_15470.
2,5-Dioxopentanoate => 2-Oxoglutarate. 2,5-Dioxopentanoate + NADP+ + H2O <=> 2-Oxoglutarate + NADPH + H+ (R00264, EC 1.2.1.26). Catalysed by 2,5-dioxopentanoate dehydrogenase: K9D25_15460.
2,5-Dioxopentanoate => 2-Oxoglutarate. 2,5-Dioxopentanoate + NAD+ + H2O <=> 2-Oxoglutarate + NADH + H+ (R11768, EC 1.2.1.-). Catalysed by alpha-ketoglutaric semialdehyde dehydrogenase: K9D25_21470.
D-Xylose <=> D-Xylulose (R01432, EC 5.3.1.5). Catalysed by xylose isomerase: xylA (K9D25_12315).
D-Ribulose 5-phosphate <=> D-Xylulose 5-phosphate (R01529, EC 5.1.3.1). Catalysed by ribulose-phosphate 3-epimerase: rpe (K9D25_00630), rpe (K9D25_13970).
D-Ribulose <=> D-Ribulose 5-phosphate. ATP + D-Ribulose <=> ADP + D-Ribulose 5-phosphate (R01526, EC 2.7.1.47). Catalysed by D-ribulokinase: K9D25_19790.
Ribitol <=> D-Ribulose. Ribitol + NAD+ <=> D-Ribulose + NADH + H+ (R01895, EC 1.1.1.56). Catalysed by ribitol 2-dehydrogenase: K9D25_19785.
